AGORA2 Sutterella wadsworthensis ERR1203961: Methionine and cysteine metabolism
Organism: Sutterella wadsworthensis ERR1203961
11 reactions and 10 genes.

reaction | equation | compartment | EC | gene rule | PMID
CYSTL: cystathionine b-lyase | L-cystathionine + H2O => L-homocysteine + Ammonium + Pyruvate | cytosol | 4.4.1.8 | ERR1203961.contigs.RAST.CDS.1547 or ERR1203961.contigs.RAST.CDS.1546 | -
AHC: Adenosylhomocysteinase | S-Adenosyl-L-homocysteine + H2O <=> Adenosine + L-homocysteine | cytosol | 3.3.1.1 | ERR1203961.contigs.RAST.CDS.2121 | -
HCYSMT: homocysteine S-methyltransferase | S-Adenosyl-L-methionine + L-homocysteine => S-Adenosyl-L-homocysteine + H+ + L-methionine | cytosol | 2.1.1.10 | ERR1203961.contigs.RAST.CDS.1285 | -
METAT: Methionine Adenosyltransferase | ATP + H2O + L-methionine => S-Adenosyl-L-methionine + phosphate + Diphosphate | cytosol | 2.5.1.6 | ERR1203961.contigs.RAST.CDS.2119 | -
HCYSMT2: Homocysteine Methyltransferase | L-homocysteine + S-Methyl-L-methionine => H+ + 2 L-methionine | cytosol | 2.1.1.10 | ERR1203961.contigs.RAST.CDS.1285 | -
HSST: homoserine O-succinyltransferase | L-homoserine + Succinyl-CoA => CoA + O-Succinyl-L-homoserine | cytosol | 2.3.1.46 | ERR1203961.contigs.RAST.CDS.114 | -
SERATi: Serine acetyltransferase (EC 2.3.1.30) | Acetyl-CoA + L-serine => O-Acetyl-L-serine + CoA | cytosol | 2.3.1.30 | ERR1203961.contigs.RAST.CDS.621 | -
CYSS: cysteine synthase | O-Acetyl-L-serine + Hydrogen sulfide => Acetate + L-cysteine + H+ | cytosol | 2.5.1.47 | ERR1203961.contigs.RAST.CDS.124 or ERR1203961.contigs.RAST.CDS.2133 | -
CYSS3r: cysteine synthase (Thiosulfate) | O-Acetyl-L-serine + Reduced thioredoxin + thiosulfate(2-) <=> Acetate + L-cysteine + H+ + Sulfite + Oxidized thioredoxin | cytosol | 2.5.1.47 | ERR1203961.contigs.RAST.CDS.2133 or ERR1203961.contigs.RAST.CDS.124 | -
CYSDS: Cysteine Desulfhydrase | L-cysteine + H2O => Hydrogen sulfide + Ammonium + Pyruvate | cytosol | 4.4.1.1 | ERR1203961.contigs.RAST.CDS.1546 or ERR1203961.contigs.RAST.CDS.1547 | -
r0060: L-Serine Ammonia-Lyase Ec:4.3.1.17 | L-serine => Ammonium + Pyruvate | cytosol | 4.3.1.17 | ERR1203961.contigs.RAST.CDS.1718 and ERR1203961.contigs.RAST.CDS.1718 | -

Genes: ERR1203961.contigs.RAST.CDS.2121, ERR1203961.contigs.RAST.CDS.1546, ERR1203961.contigs.RAST.CDS.1547, ERR1203961.contigs.RAST.CDS.124, ERR1203961.contigs.RAST.CDS.2133, ERR1203961.contigs.RAST.CDS.1285, ERR1203961.contigs.RAST.CDS.114, ERR1203961.contigs.RAST.CDS.2119, ERR1203961.contigs.RAST.CDS.621, ERR1203961.contigs.RAST.CDS.1718